MapMan bin: Multi-process regulation > phosphatidylinositol and inositol phosphate system > biosynthesis > inositol phosphate kinase activities > inositol polyphosphate kinase (ITPK)
Species: Medicago truncatula
Database: MapMan bin assignment (PLAZA 5.0)
Identifier: 27.5.1.5.3
Parent bin: Multi-process regulation > phosphatidylinositol and inositol phosphate system > biosynthesis > inositol phosphate kinase activities

Genes assigned to this bin (4):
Medtr8g066720 Medtr1g105930 Medtr4g105690 Medtr5g005370
